EMBL GEMs Campylobacter insulaenigrae NCTC 12927: Pentose phosphate pathway
Organism: Campylobacter insulaenigrae NCTC 12927
7 reactions and 5 genes.
The model file names no subsystems; reactions are grouped by the subsystem or pathway that their identifiers have in BiGG, VMH, KEGG or MetaCyc, so a group may be only a fragment of its pathway.

reaction | equation | compartment | EC | gene rule | PMID
Ribose-5-phosphate isomerase | Alpha-D-Ribose 5-phosphate ⇌ D-Ribulose 5-phosphate | cytosol | 5.3.1.6 | rpiB [WP_039649806_1] | -
Ribulose 5-phosphate 3-epimerase | D-Ribulose 5-phosphate ⇌ D-Xylulose 5-phosphate | cytosol | 5.1.3.1 | rpe [WP_039650358_1] | -
Transketolase | Alpha-D-Ribose 5-phosphate + D-Xylulose 5-phosphate ⇌ Glyceraldehyde 3-phosphate + Sedoheptulose 7-phosphate | cytosol | 2.2.1.1 | tkt [WP_039648946_1] | -
Transaldolase | Glyceraldehyde 3-phosphate + Sedoheptulose 7-phosphate ⇌ D-Erythrose 4-phosphate + D-Fructose 6-phosphate | cytosol | 2.2.1.2 | CINS_RS06540 [WP_039650894_1] | -
Sedoheptulose 1,7-bisphosphate D-glyceraldehyde-3-phosphate-lyase | Sedoheptulose 1,7-bisphosphate ⇌ Dihydroxyacetone phosphate + D-Erythrose 4-phosphate | cytosol | 4.1.2.13 | fbaA [WP_039650179_1] | -
Transketolase | D-Erythrose 4-phosphate + D-Xylulose 5-phosphate ⇌ D-Fructose 6-phosphate + Glyceraldehyde 3-phosphate | cytosol | 2.2.1.1 | tkt [WP_039648946_1] | -
Phosphofructokinase (s7p) | ATP + Sedoheptulose 7-phosphate → ADP + H+ + Sedoheptulose 1,7-bisphosphate | cytosol | 2.7.1.11 | - | -

Genes: fbaA, rpe, rpiB, CINS_RS06540, tkt